MapMan bin: RNA processing > pre-mRNA splicing > U2-type-intron-specific major spliceosome > U4/U6 small nuclear ribonucleoprotein particle (snRNP) > protein factor (PRPF3)
Species: Magnolia biondii
Database: MapMan bin assignment (PLAZA 5.0)
Identifier: 16.2.1.3.1
Parent bin: RNA processing > pre-mRNA splicing > U2-type-intron-specific major spliceosome > U4/U6 small nuclear ribonucleoprotein particle (snRNP)

Genes assigned to this bin (1):
- MBI05_g32633_MAGBIO
